Organism: Lactuca sativa
Source: MapMan bin assignment (PLAZA 5.0)

Exocyst-associated SCD complex (3):
Lsat_1_v5_gn_1_32281, Lsat_1_v5_gn_8_146081, Lsat_1_v5_gn_8_146581

Regulatory protein (9):
Lsat_1_v5_gn_1_125001, Lsat_1_v5_gn_1_125081, Lsat_1_v5_gn_3_21001, Lsat_1_v5_gn_3_39341, Lsat_1_v5_gn_4_56060, Lsat_1_v5_gn_4_70280, Lsat_1_v5_gn_6_17720, Lsat_1_v5_gn_7_19881, Lsat_1_v5_gn_8_131521

Regulatory protein (1):
Lsat_1_v5_gn_2_78240

MapMan bin: Vesicle trafficking > exocytic trafficking > exocytosis regulation
Identifier: 22.5.2
Parent bin: Vesicle trafficking > exocytic trafficking
Child terms with annotated genes: Vesicle trafficking > exocytic trafficking > exocytosis regulation > Exocyst-associated SCD complex (3); Vesicle trafficking > exocytic trafficking > exocytosis regulation > regulatory protein (SCAMP) (9); Vesicle trafficking > exocytic trafficking > exocytosis regulation > regulatory protein (NERD1) (1)
